Organism: Triticum turgidum
Source: MapMan bin assignment (PLAZA 5.0)

Genes assigned to this bin (3):
- TRITD2Av1G232150
- TRITD4Av1G134610
- TRITD4Bv1G055510

MapMan bin: RNA processing > ribonuclease activities > RNA-dependent RNase P complex > component POP1
Identifier: 16.6.3.1
Parent bin: RNA processing > ribonuclease activities > RNA-dependent RNase P complex
